A KEGG organism pathway
Organism: Corynebacterium incognitum (Prokaryotes > Bacteria > Actinomycetota > Corynebacterium)
Projected from a reference pathway through KEGG orthologs, so not all of it need apply to this organism.
Only part of this genome's gene assignments is listed here.

[Interactions and regulation (reference wiring, genes placed by orthology)]
  Orthophosphate is linked to H0194_06935 [senX3] (relation type not given).

[Genes]
  wecB (H0194_02725): UDP-N-acetylglucosamine 2-epimerase (non-hydrolysing) [K01791; EC 5.1.3.14]
  pstS (H0194_03750): phosphate transport system substrate-binding protein [K02040]
  dnaA (H0194_05730): chromosomal replication initiator protein [K02313]
  H0194_08310: HAMP domain-containing histidine kinase [K07654; EC 2.7.13.3]
  H0194_06935: sensor histidine kinase [K07768; EC 2.7.13.3]
  H0194_06595: Crp/Fnr family transcriptional regulator [K10914]

The pathway described above: Two-component system - Corynebacterium incognitum
KEGG pathway cik02020
Class: Environmental Information Processing > Signal transduction
